RNA processing > organelle machinery > ribonuclease activities
Carica papaya, MapMan bin assignment (PLAZA 5.0)

Identifier: 16.11.1
Parent bin: RNA processing > organelle machinery
Child terms with annotated genes: RNA processing > organelle machinery > ribonuclease activities > polynucleotide phosphorylase (PNP) (2); RNA processing > organelle machinery > ribonuclease activities > exoribonuclease (RNase R) (1); RNA processing > organelle machinery > ribonuclease activities > endoribonuclease (RNase E) (1); RNA processing > organelle machinery > ribonuclease activities > exo-/endoribonuclease (RNase J) (1); RNA processing > organelle machinery > ribonuclease activities > endoribonuclease (CSP41) (2); RNA processing > organelle machinery > ribonuclease activities > exoribonuclease (ERIL) (1); RNA processing > organelle machinery > ribonuclease activities > endoribonuclease (MNU) (1); RNA processing > organelle machinery > ribonuclease activities > endoribonuclease (RNC3/4) (1); RNA processing > organelle machinery > ribonuclease activities > endoribonuclease (YbeY) (1)

RNA processing > organelle machinery > ribonuclease activities > polynucleotide phosphorylase (PNP) (2):
Cpa.g.sc108.35, Cpa.g.sc1931.1

RNA processing > organelle machinery > ribonuclease activities > exoribonuclease (RNase R) (1):
Cpa.g.sc188.6

RNA processing > organelle machinery > ribonuclease activities > endoribonuclease (RNase E) (1):
Cpa.g.sc136.51

RNA processing > organelle machinery > ribonuclease activities > exo-/endoribonuclease (RNase J) (1):
- Cpa.g.sc13.140

RNA processing > organelle machinery > ribonuclease activities > endoribonuclease (CSP41) (2):
- Cpa.g.sc370.4
- Cpa.g.sc48.194

RNA processing > organelle machinery > ribonuclease activities > exoribonuclease (ERIL) (1):
Cpa.g.sc80.3

RNA processing > organelle machinery > ribonuclease activities > endoribonuclease (MNU) (1):
- Cpa.g.sc72.29

RNA processing > organelle machinery > ribonuclease activities > endoribonuclease (RNC3/4) (1):
Cpa.g.sc25.58

RNA processing > organelle machinery > ribonuclease activities > endoribonuclease (YbeY) (1):
Cpa.g.sc7.222
